Peptidoglycan recycling in Candidatus Nucleicultrix amoebiphila FS5

Class: Cell wall biogenesis. Proteins placed by automatic annotation (unreviewed entries).

Member: anhydro-N-acetylmuramic acid kinase (EC 2.7.1.170). Genes: anmK (GQ61_01125, A0A1W6N2R9)
  1,6-anhydro-N-acetyl-beta-muramate + ATP + H2O = N-acetyl-D-muramate 6-phosphate + ADP + H(+) [RHEA:24952]
